Organism: Capsicum annuum
Source: MapMan bin assignment (PLAZA 5.0)

Genes assigned to this bin (2):
- CAN.G1715.10
- CAN.G1921.2

MapMan bin: Protein homeostasis > protein quality control > ER Quality Control (ERQC) machinery > calnexin/calreticulin chaperone system > CNX-CRT cycle > lectin chaperone (CRT)
Identifier: 19.1.1.1.1.2
Parent bin: Protein homeostasis > protein quality control > ER Quality Control (ERQC) machinery > calnexin/calreticulin chaperone system > CNX-CRT cycle
